A KEGG organism pathway
Organism: Edaphobacter paludis (Prokaryotes > Bacteria > Acidobacteriota > Edaphobacter)
Derived from the reference map by orthology, which does not show that the pathway is active here.
Only part of this genome's gene assignments is listed here.

## Reactions
  Selenate => Adenylyl selenate. ATP + Selenate <=> Diphosphate + Adenylyl selenate (R04929, EC 2.7.7.4). Catalysed by sulfate adenylyltransferase subunit 1: cysN (P4G45_13985); sulfate adenylyltransferase subunit 2: cysD (P4G45_13990).
  Se-Methyl-L-selenocysteine => Methaneselenol. Se-Methyl-L-selenocysteine + H2O <=> Pyruvate + Ammonia + Methaneselenol (R09366, EC 4.4.1.1). Catalysed by cystathionine gamma-lyase: P4G45_03705.
  Selenohomocysteine => L-Selenomethionine. Selenohomocysteine + 5-Methyltetrahydropteroyltri-L-glutamate <=> L-Selenomethionine + Tetrahydropteroyltri-L-glutamate (R09365, EC 2.1.1.13). Catalysed by 5-methyltetrahydrofolate--homocysteine methyltransferase: metH (P4G45_13415).
  L-Selenomethionine => Methaneselenol. L-Selenomethionine + H2O <=> Methaneselenol + Ammonia + 2-Oxobutanoate (R04770, EC 4.4.1.1). Catalysed by cystathionine gamma-lyase: P4G45_03705.
  L-Selenomethionine => Selenomethionyl-tRNA(Met). ATP + L-Selenomethionine + tRNA(Met) <=> AMP + Diphosphate + Selenomethionyl-tRNA(Met) (R04773, EC 6.1.1.10). Catalysed by methionyl-tRNA synthetase: metG (P4G45_09675).

This pathway is Selenocompound metabolism - Edaphobacter paludis.
KEGG pathway epl00450
Class: Metabolism > Metabolism of other amino acids
